Organism: Bos taurus

Ligands in cell-cell communication lists:
1. EDIL3: listed by ConnectomeDB2025; inferred from the human pair; PMID 19008446
2. F11R (Junctional adhesion molecule A): listed by ConnectomeDB2025; inferred from the human pair; PMID 11812992, 15528364
3. ICAM1 (Intercellular adhesion molecule 1): listed by ConnectomeDB2025; inferred from the human pair; PMID 11353828, 15728350
4. ICAM3 (Intercellular adhesion molecule 3): listed by ConnectomeDB2025; inferred from the human pair; PMID 11353828, 15728350, 7822326, 7905020
5. ICAM4: listed by ConnectomeDB2025; inferred from the human pair; PMID 15355350
6. ICAM5: listed by ConnectomeDB2025; inferred from the human pair; PMID 10741396, 8995416
7. ISG15 (Ubiquitin-like protein ISG15): listed by ConnectomeDB2025; inferred from the human pair; PMID 29100055
8. LOC616254: listed by ConnectomeDB2025; inferred from the human pair; PMID 11353828, 15023143, 15728350

Receptor: ITGAL
Protein name: Integrin alpha-L